One subsystem of EMBL GEMs Rickettsia felis URRWXCal2 URRWXCal2 California 2, a genome-scale metabolic model of Rickettsia felis URRWXCal2 URRWXCal2 California 2: 3 reactions.
The model file names no subsystems; reactions are grouped by the subsystem or pathway that their identifiers have in BiGG, VMH, KEGG or MetaCyc, so a group may be only a fragment of its pathway.

- Dihydroneopterin → Glycolaldehyde + 2 Amino 4 hydroxy 6 hydroxymethyl 7 8 dihydropteridine in the cytosol. Dihydroneopterin aldolase, no gene assigned.
- 4-Aminobenzoate + 2 Amino 4 hydroxy 6 hydroxymethyl 7 8 dihydropteridine → Dihydropteroate + H2O in the cytosol. Dihydropteroate synthase, no gene assigned.
- Chorismate + Ammonium → 4-amino-4-deoxychorismate + H2O in the cytosol. PABB (EC 2.6.1.85), no gene assigned.

Subsystem: Folate biosynthesis